Pathway: Exopolysaccharide biosynthesis - Geomonas paludis
KEGG pathway gpl00543
Organism: Geomonas paludis (Prokaryotes > Bacteria > Thermodesulfobacteriota > Geomonas)
The steps and any description are KEGG's general ones. This genome's genes are matched to them by orthology.
Class: Metabolism > Glycan biosynthesis and metabolism

Genes
* M1B72_05075: hypothetical protein [K19294]
* cysE (M1B72_08115): serine O-acetyltransferase [K00640; EC 2.3.1.30]
